AMP biosynthesis via de novo pathway in Thermomicrobium roseum DSM 5159

Class: Purine metabolism. Proteins placed by automatic annotation (unreviewed entries).

Sub-pathway: AMP from IMP
Step 2 of 2: adenylosuccinate lyase (EC 4.3.2.2). Genes: purB (trd_0745, B9KZ34)
  N(6)-(1,2-dicarboxyethyl)-AMP = fumarate + AMP [RHEA:16853]
  (2S)-2-[5-amino-1-(5-phospho-beta-D-ribosyl)imidazole-4-carboxamido]succinate = 5-amino-1-(5-phospho-beta-D-ribosyl)imidazole-4-carboxamide + fumarate [RHEA:23920]
